Viral life cycle - HIV-1 - Salinimonas iocasae
KEGG pathway salk03250
Organism: Salinimonas iocasae (Prokaryotes > Bacteria > other Gammaproteobacteria > Salinimonas)
Derived from the reference map by orthology, which does not show that the pathway is active here.
Class: Genetic Information Processing > Information processing in viruses

## Genes
FBQ74_14510: peptidyl-prolyl cis-trans isomerase [K03767; EC 5.2.1.8]
